Lelliottia_amnigena_S32_bc32_testmultiplegenomes (TheMEMOLab/SalmonMicrobialGenomeAtlas_SMGA): Transport (part 1 of 3)
Organism: Lelliottia amnigena
223 reactions and 462 genes.
The model file names no subsystems; reactions are grouped by the subsystem or pathway that their identifiers have in BiGG, VMH, KEGG or MetaCyc, so a group may be only a fragment of its pathway.

reaction | equation | compartment | EC | gene rule | PMID
trehalose transport via PEP Pyr PTS | Trehalose [extracellular space] + Phosphoenolpyruvate [cytosol] <=> Pyruvate [cytosol] + Alpha,alpha'-Trehalose 6-phosphate [cytosol] | several | - | Lelliottia_amnigena_S32_bc32__testmultiplegenomes.RAST.CDS.2028 or Lelliottia_amnigena_S32_bc32__testmultiplegenomes.RAST.CDS.2028 or (Lelliottia_amnigena_S32_bc32__testmultiplegenomes.RAST.CDS.4364 or Lelliottia_amnigena_S32_bc32__testmultiplegenomes.RAST.CDS.4365) | -
pyruvate reversible transport via proton symport | H+ [extracellular space] + Pyruvate [extracellular space] <=> H+ [cytosol] + Pyruvate [cytosol] | several | - | Lelliottia_amnigena_S32_bc32__testmultiplegenomes.RAST.CDS.1920 or Lelliottia_amnigena_S32_bc32__testmultiplegenomes.RAST.CDS.1919 | -
N Acetyl D glucosamine transport via PEP Pyr PTS | N-Acetyl-D-glucosamine [extracellular space] + Phosphoenolpyruvate [cytosol] <=> Pyruvate [cytosol] + N-Acetyl-D-glucosamine 6-phosphate [cytosol] | several | - | Lelliottia_amnigena_S32_bc32__testmultiplegenomes.RAST.CDS.4364 or Lelliottia_amnigena_S32_bc32__testmultiplegenomes.RAST.CDS.4365 | -
arbutin transport via PEP Pyr PTS | Arbutin [extracellular space] + Phosphoenolpyruvate [cytosol] <=> Pyruvate [cytosol] + Arbutin 6-phosphate [cytosol] | several | - | Lelliottia_amnigena_S32_bc32__testmultiplegenomes.RAST.CDS.3978 or (Lelliottia_amnigena_S32_bc32__testmultiplegenomes.RAST.CDS.4365 or Lelliottia_amnigena_S32_bc32__testmultiplegenomes.RAST.CDS.4364) or Lelliottia_amnigena_S32_bc32__testmultiplegenomes.RAST.CDS.3978 | -
cellobiose transport via PEP Pyr PTS | Cellobiose [extracellular space] + Phosphoenolpyruvate [cytosol] <=> Pyruvate [cytosol] + 6-Phospho-beta-D-glucosyl-(1,4)-D-glucose [cytosol] | several | - | (Lelliottia_amnigena_S32_bc32__testmultiplegenomes.RAST.CDS.5338 or Lelliottia_amnigena_S32_bc32__testmultiplegenomes.RAST.CDS.2340 or Lelliottia_amnigena_S32_bc32__testmultiplegenomes.RAST.CDS.2558) or Lelliottia_amnigena_S32_bc32__testmultiplegenomes.RAST.CDS.3978 or Lelliottia_amnigena_S32_bc32__testmultiplegenomes.RAST.CDS.3978 or (Lelliottia_amnigena_S32_bc32__testmultiplegenomes.RAST.CDS.3834 or Lelliottia_amnigena_S32_bc32__testmultiplegenomes.RAST.CDS.2559 or Lelliottia_amnigena_S32_bc32__testmultiplegenomes.RAST.CDS.1904 or Lelliottia_amnigena_S32_bc32__testmultiplegenomes.RAST.CDS.4317 or Lelliottia_amnigena_S32_bc32__testmultiplegenomes.RAST.CDS.1011 or Lelliottia_amnigena_S32_bc32__testmultiplegenomes.RAST.CDS.3835) or Lelliottia_amnigena_S32_bc32__testmultiplegenomes.RAST.CDS.2562 | -
D fructose transport via PEP Pyr PTS | D-Fructose [extracellular space] + Phosphoenolpyruvate [cytosol] <=> Pyruvate [cytosol] + D-Fructose 1-phosphate [cytosol] | several | - | Lelliottia_amnigena_S32_bc32__testmultiplegenomes.RAST.CDS.4569 or (Lelliottia_amnigena_S32_bc32__testmultiplegenomes.RAST.CDS.4365 or Lelliottia_amnigena_S32_bc32__testmultiplegenomes.RAST.CDS.4364) or Lelliottia_amnigena_S32_bc32__testmultiplegenomes.RAST.CDS.4569 or Lelliottia_amnigena_S32_bc32__testmultiplegenomes.RAST.CDS.4571 or Lelliottia_amnigena_S32_bc32__testmultiplegenomes.RAST.CDS.4571 | -
Galactitol transport via PEP Pyr PTS | Galactitol [extracellular space] + Phosphoenolpyruvate [cytosol] <=> Pyruvate [cytosol] + Galactitol 1-phosphate [cytosol] | several | - | Lelliottia_amnigena_S32_bc32__testmultiplegenomes.RAST.CDS.4364 or Lelliottia_amnigena_S32_bc32__testmultiplegenomes.RAST.CDS.4365 | -
D glucosamine transport via PEP Pyr PTS | D-Glucosamine [extracellular space] + Phosphoenolpyruvate [cytosol] <=> Pyruvate [cytosol] + D-Glucosamine 6-phosphate [cytosol] | several | - | Lelliottia_amnigena_S32_bc32__testmultiplegenomes.RAST.CDS.4364 or Lelliottia_amnigena_S32_bc32__testmultiplegenomes.RAST.CDS.4365 | -
maltose transport via PEP Pyr PTS | Maltose [extracellular space] + Phosphoenolpyruvate [cytosol] <=> Pyruvate [cytosol] + Maltose 6'-phosphate [cytosol] | several | - | Lelliottia_amnigena_S32_bc32__testmultiplegenomes.RAST.CDS.2271 or (Lelliottia_amnigena_S32_bc32__testmultiplegenomes.RAST.CDS.4364 or Lelliottia_amnigena_S32_bc32__testmultiplegenomes.RAST.CDS.4365) or (Lelliottia_amnigena_S32_bc32__testmultiplegenomes.RAST.CDS.4279 or Lelliottia_amnigena_S32_bc32__testmultiplegenomes.RAST.CDS.292 or Lelliottia_amnigena_S32_bc32__testmultiplegenomes.RAST.CDS.293) or (Lelliottia_amnigena_S32_bc32__testmultiplegenomes.RAST.CDS.2590 or Lelliottia_amnigena_S32_bc32__testmultiplegenomes.RAST.CDS.2589) or (Lelliottia_amnigena_S32_bc32__testmultiplegenomes.RAST.CDS.2589 or Lelliottia_amnigena_S32_bc32__testmultiplegenomes.RAST.CDS.2590) or (Lelliottia_amnigena_S32_bc32__testmultiplegenomes.RAST.CDS.4279 or Lelliottia_amnigena_S32_bc32__testmultiplegenomes.RAST.CDS.292 or Lelliottia_amnigena_S32_bc32__testmultiplegenomes.RAST.CDS.293) | -
D mannose transport via PEP Pyr PTS | D-Mannose [extracellular space] + Phosphoenolpyruvate [cytosol] <=> Pyruvate [cytosol] + D-Mannose 6-phosphate [cytosol] | several | - | Lelliottia_amnigena_S32_bc32__testmultiplegenomes.RAST.CDS.5131 or (Lelliottia_amnigena_S32_bc32__testmultiplegenomes.RAST.CDS.4364 or Lelliottia_amnigena_S32_bc32__testmultiplegenomes.RAST.CDS.4365) or Lelliottia_amnigena_S32_bc32__testmultiplegenomes.RAST.CDS.5133 or Lelliottia_amnigena_S32_bc32__testmultiplegenomes.RAST.CDS.5133 or Lelliottia_amnigena_S32_bc32__testmultiplegenomes.RAST.CDS.5132 | -
Mannose 6 phosphate transport via phosphate antiport periplasm | 2 Phosphate [cytosol] + D-Mannose 6-phosphate [extracellular space] <=> 2 Phosphate [extracellular space] + D-Mannose 6-phosphate [cytosol] | several | - | Lelliottia_amnigena_S32_bc32__testmultiplegenomes.RAST.CDS.2569 | -
mannitol transport via PEP Pyr PTS | D-Mannitol [extracellular space] + Phosphoenolpyruvate [cytosol] <=> Pyruvate [cytosol] + D-Mannitol 1-phosphate [cytosol] | several | - | (Lelliottia_amnigena_S32_bc32__testmultiplegenomes.RAST.CDS.4365 or Lelliottia_amnigena_S32_bc32__testmultiplegenomes.RAST.CDS.4364) or Lelliottia_amnigena_S32_bc32__testmultiplegenomes.RAST.CDS.2426 or Lelliottia_amnigena_S32_bc32__testmultiplegenomes.RAST.CDS.2426 or Lelliottia_amnigena_S32_bc32__testmultiplegenomes.RAST.CDS.2426 | -
salicin transport via PEP Pyr PTS | Salicin [extracellular space] + Phosphoenolpyruvate [cytosol] <=> Pyruvate [cytosol] + salc6p [cytosol] | several | - | (Lelliottia_amnigena_S32_bc32__testmultiplegenomes.RAST.CDS.4365 or Lelliottia_amnigena_S32_bc32__testmultiplegenomes.RAST.CDS.4364) or Lelliottia_amnigena_S32_bc32__testmultiplegenomes.RAST.CDS.3978 or Lelliottia_amnigena_S32_bc32__testmultiplegenomes.RAST.CDS.3978 | -
sucrose transport via PEP Pyr PTS | Sucrose [extracellular space] + Phosphoenolpyruvate [cytosol] <=> Pyruvate [cytosol] + Sucrose 6-phosphate [cytosol] | several | - | (Lelliottia_amnigena_S32_bc32__testmultiplegenomes.RAST.CDS.5726 or Lelliottia_amnigena_S32_bc32__testmultiplegenomes.RAST.CDS.5725) or (Lelliottia_amnigena_S32_bc32__testmultiplegenomes.RAST.CDS.5726 or Lelliottia_amnigena_S32_bc32__testmultiplegenomes.RAST.CDS.5725) or (Lelliottia_amnigena_S32_bc32__testmultiplegenomes.RAST.CDS.4365 or Lelliottia_amnigena_S32_bc32__testmultiplegenomes.RAST.CDS.4364) | -
N acetylmuramate transport via PEP Pyr PTS periplasm | N-Acetylmuramate [extracellular space] + Phosphoenolpyruvate [cytosol] <=> Pyruvate [cytosol] + N-acetylmuramate 6-phosphate [cytosol] | several | - | (Lelliottia_amnigena_S32_bc32__testmultiplegenomes.RAST.CDS.4235 or Lelliottia_amnigena_S32_bc32__testmultiplegenomes.RAST.CDS.4236) or (Lelliottia_amnigena_S32_bc32__testmultiplegenomes.RAST.CDS.4235 or Lelliottia_amnigena_S32_bc32__testmultiplegenomes.RAST.CDS.4236) | -
D sorbitol transport via PEP Pyr PTS periplasm | D-Sorbitol [extracellular space] + Phosphoenolpyruvate [cytosol] <=> Pyruvate [cytosol] + D-Sorbitol 6-phosphate [cytosol] | several | - | Lelliottia_amnigena_S32_bc32__testmultiplegenomes.RAST.CDS.4364 or Lelliottia_amnigena_S32_bc32__testmultiplegenomes.RAST.CDS.4365 | -
transport of chitobiose | N,N'-diacetylchitobiose [extracellular space] + Phosphoenolpyruvate [cytosol] <=> Pyruvate [cytosol] + Chitobiose-6-phosphate [cytosol] | several | - | (Lelliottia_amnigena_S32_bc32__testmultiplegenomes.RAST.CDS.504 or Lelliottia_amnigena_S32_bc32__testmultiplegenomes.RAST.CDS.503) or Lelliottia_amnigena_S32_bc32__testmultiplegenomes.RAST.CDS.502 or Lelliottia_amnigena_S32_bc32__testmultiplegenomes.RAST.CDS.505 | -
phosphate transporting ATPase | ATP [cytosol] + H2O [cytosol] + Phosphate [extracellular space] => H+ [cytosol] + ADP [cytosol] + 2 Phosphate [cytosol] | several | 3.6.3.27, 3.A.1.7.-, 7.3.2.1 | Lelliottia_amnigena_S32_bc32__testmultiplegenomes.RAST.CDS.2630 or Lelliottia_amnigena_S32_bc32__testmultiplegenomes.RAST.CDS.2629 or Lelliottia_amnigena_S32_bc32__testmultiplegenomes.RAST.CDS.2627 or (Lelliottia_amnigena_S32_bc32__testmultiplegenomes.RAST.CDS.1055 or Lelliottia_amnigena_S32_bc32__testmultiplegenomes.RAST.CDS.5599) or Lelliottia_amnigena_S32_bc32__testmultiplegenomes.RAST.CDS.2628 | -
D Glucose ABC transport | ATP [cytosol] + H2O [cytosol] + D-Glucose [extracellular space] => H+ [cytosol] + ADP [cytosol] + Phosphate [cytosol] + D-Glucose [cytosol] | several | 7.5.2.- | Lelliottia_amnigena_S32_bc32__testmultiplegenomes.RAST.CDS.5432 | -
Glucose dehydrogenase ubiquinone 8 as acceptor periplasm | H2O [cytosol] + Ubiquinone-8 [extracellular space] + D-Glucose [cytosol] => H+ [cytosol] + Ubiquinol-8 [extracellular space] + D-Gluconate [cytosol] | several | - | (Lelliottia_amnigena_S32_bc32__testmultiplegenomes.RAST.CDS.989 or Lelliottia_amnigena_S32_bc32__testmultiplegenomes.RAST.CDS.990) or Lelliottia_amnigena_S32_bc32__testmultiplegenomes.RAST.CDS.1721 | -
D gluconate transport via proton symport reversible | D-Gluconate [extracellular space] + H+ [extracellular space] <=> H+ [cytosol] + D-Gluconate [cytosol] | several | - | Lelliottia_amnigena_S32_bc32__testmultiplegenomes.RAST.CDS.3104 | -
Heme transport via ABC system | ATP [cytosol] + H2O [cytosol] + Protoheme [extracellular space] <=> H+ [cytosol] + ADP [cytosol] + Phosphate [cytosol] + Protoheme [cytosol] | several | - | unknown gene | -
ABC type manganese permease complex | ATP [cytosol] + H2O [cytosol] + Manganese [extracellular space] => H+ [cytosol] + ADP [cytosol] + Phosphate [cytosol] + Manganese [cytosol] | several | 3.6.3.35, 3.A.1.15.-, 7.2.2.c | Lelliottia_amnigena_S32_bc32__testmultiplegenomes.RAST.CDS.1263 and Lelliottia_amnigena_S32_bc32__testmultiplegenomes.RAST.CDS.1265 and Lelliottia_amnigena_S32_bc32__testmultiplegenomes.RAST.CDS.1264 and Lelliottia_amnigena_S32_bc32__testmultiplegenomes.RAST.CDS.1266 | -
ATP phosphohydrolase polar amino acid importing | ATP [cytosol] + H2O [cytosol] + L-Aspartate [extracellular space] => H+ [cytosol] + ADP [cytosol] + Phosphate [cytosol] + L-Aspartate [cytosol] | several | 3.6.3.21 | Lelliottia_amnigena_S32_bc32__testmultiplegenomes.RAST.CDS.1172 or Lelliottia_amnigena_S32_bc32__testmultiplegenomes.RAST.CDS.1170 or Lelliottia_amnigena_S32_bc32__testmultiplegenomes.RAST.CDS.1171 or Lelliottia_amnigena_S32_bc32__testmultiplegenomes.RAST.CDS.1169 | -
TRANS RXNBWI 115637cemaizeexpL ASPARTATE | L-Aspartate [extracellular space] + H+ [extracellular space] <=> H+ [cytosol] + L-Aspartate [cytosol] | several | - | Lelliottia_amnigena_S32_bc32__testmultiplegenomes.RAST.CDS.2224 or Lelliottia_amnigena_S32_bc32__testmultiplegenomes.RAST.CDS.2224 | -
sulfate transporting ATPase | ATP [cytosol] + H2O [cytosol] + Sulfate [extracellular space] => H+ [cytosol] + ADP [cytosol] + Phosphate [cytosol] + Sulfate [cytosol] | several | 3.6.3.25 | (Lelliottia_amnigena_S32_bc32__testmultiplegenomes.RAST.CDS.4359 and Lelliottia_amnigena_S32_bc32__testmultiplegenomes.RAST.CDS.4356 and Lelliottia_amnigena_S32_bc32__testmultiplegenomes.RAST.CDS.4355 and (Lelliottia_amnigena_S32_bc32__testmultiplegenomes.RAST.CDS.4358 or Lelliottia_amnigena_S32_bc32__testmultiplegenomes.RAST.CDS.4357)) or Lelliottia_amnigena_S32_bc32__testmultiplegenomes.RAST.CDS.4368 | -
sulfate transport in via proton symport | H+ [extracellular space] + Sulfate [extracellular space] <=> H+ [cytosol] + Sulfate [cytosol] | several | 2.A.53.-.- | Lelliottia_amnigena_S32_bc32__testmultiplegenomes.RAST.CDS.4533 or Lelliottia_amnigena_S32_bc32__testmultiplegenomes.RAST.CDS.4534 | -
ATP phosphohydrolase polar amino acid importing | ATP [cytosol] + H2O [cytosol] + L-Arginine [extracellular space] => H+ [cytosol] + ADP [cytosol] + Phosphate [cytosol] + L-Arginine [cytosol] | several | 3.6.3.21, 3.A.1.3.- | Lelliottia_amnigena_S32_bc32__testmultiplegenomes.RAST.CDS.957 or (Lelliottia_amnigena_S32_bc32__testmultiplegenomes.RAST.CDS.954 or Lelliottia_amnigena_S32_bc32__testmultiplegenomes.RAST.CDS.955) or Lelliottia_amnigena_S32_bc32__testmultiplegenomes.RAST.CDS.958 or Lelliottia_amnigena_S32_bc32__testmultiplegenomes.RAST.CDS.956 or Lelliottia_amnigena_S32_bc32__testmultiplegenomes.RAST.CDS.959 | -
TRANS RXNBWI 115637cemaizeexpARG | L-Arginine [extracellular space] + H+ [extracellular space] <=> H+ [cytosol] + L-Arginine [cytosol] | several | - | unknown gene | -
arginineornithine antiporter periplasm | L-Arginine [extracellular space] + Ornithine [cytosol] <=> Ornithine [extracellular space] + L-Arginine [cytosol] | several | - | Lelliottia_amnigena_S32_bc32__testmultiplegenomes.RAST.CDS.255 or Lelliottia_amnigena_S32_bc32__testmultiplegenomes.RAST.CDS.2013 | -
ornithine transport via ABC system | ATP [cytosol] + H2O [cytosol] + Ornithine [extracellular space] => H+ [cytosol] + ADP [cytosol] + Phosphate [cytosol] + Ornithine [cytosol] | several | 3.6.3.21 | Lelliottia_amnigena_S32_bc32__testmultiplegenomes.RAST.CDS.4445 or (Lelliottia_amnigena_S32_bc32__testmultiplegenomes.RAST.CDS.4447 or Lelliottia_amnigena_S32_bc32__testmultiplegenomes.RAST.CDS.4446) or Lelliottia_amnigena_S32_bc32__testmultiplegenomes.RAST.CDS.4448 or Lelliottia_amnigena_S32_bc32__testmultiplegenomes.RAST.CDS.4450 or Lelliottia_amnigena_S32_bc32__testmultiplegenomes.RAST.CDS.4449 | -
putrescineornithine antiporter periplasm | Putrescine [extracellular space] + Ornithine [cytosol] <=> Ornithine [extracellular space] + Putrescine [cytosol] | several | - | Lelliottia_amnigena_S32_bc32__testmultiplegenomes.RAST.CDS.1142 | -
ATP phosphohydrolase polar amino acid importing | ATP [cytosol] + H2O [cytosol] + L-Glutamine [extracellular space] => H+ [cytosol] + ADP [cytosol] + Phosphate [cytosol] + L-Glutamine [cytosol] | several | 3.6.3.21, 7.4.2.1 | Lelliottia_amnigena_S32_bc32__testmultiplegenomes.RAST.CDS.1024 or Lelliottia_amnigena_S32_bc32__testmultiplegenomes.RAST.CDS.1022 or Lelliottia_amnigena_S32_bc32__testmultiplegenomes.RAST.CDS.1023 | -
TRANS RXNBWI 115637cemaizeexpGLN | L-Glutamine [extracellular space] + H+ [extracellular space] <=> H+ [cytosol] + L-Glutamine [cytosol] | several | - | unknown gene | -
Urea ABC transport | ATP [cytosol] + H2O [cytosol] + Urea [extracellular space] => H+ [cytosol] + ADP [cytosol] + Phosphate [cytosol] + Urea [cytosol] | several | - | Lelliottia_amnigena_S32_bc32__testmultiplegenomes.RAST.CDS.5766 or (Lelliottia_amnigena_S32_bc32__testmultiplegenomes.RAST.CDS.5769 or Lelliottia_amnigena_S32_bc32__testmultiplegenomes.RAST.CDS.5771 or Lelliottia_amnigena_S32_bc32__testmultiplegenomes.RAST.CDS.5770 or Lelliottia_amnigena_S32_bc32__testmultiplegenomes.RAST.CDS.5772 or Lelliottia_amnigena_S32_bc32__testmultiplegenomes.RAST.CDS.5773) or Lelliottia_amnigena_S32_bc32__testmultiplegenomes.RAST.CDS.5765 or Lelliottia_amnigena_S32_bc32__testmultiplegenomes.RAST.CDS.5764 or (Lelliottia_amnigena_S32_bc32__testmultiplegenomes.RAST.CDS.5767 or Lelliottia_amnigena_S32_bc32__testmultiplegenomes.RAST.CDS.5768) | -
ATP phosphohydrolase glycerol 3 phosphate importing | ATP [cytosol] + H2O [cytosol] + Glycerol 3-phosphate [extracellular space] => H+ [cytosol] + ADP [cytosol] + Phosphate [cytosol] + Glycerol 3-phosphate [cytosol] | several | 3.6.3.20, 7.6.2.j | Lelliottia_amnigena_S32_bc32__testmultiplegenomes.RAST.CDS.3065 or Lelliottia_amnigena_S32_bc32__testmultiplegenomes.RAST.CDS.3062 or Lelliottia_amnigena_S32_bc32__testmultiplegenomes.RAST.CDS.3064 or Lelliottia_amnigena_S32_bc32__testmultiplegenomes.RAST.CDS.3063 | -
TRANS RXNBWI 115531ce | Glycerol 3-phosphate [extracellular space] + H+ [extracellular space] <=> H+ [cytosol] + Glycerol 3-phosphate [cytosol] | several | - | Lelliottia_amnigena_S32_bc32__testmultiplegenomes.RAST.CDS.4514 or Lelliottia_amnigena_S32_bc32__testmultiplegenomes.RAST.CDS.4515 | -
monosaccharide transporting ATPase | ATP [cytosol] + H2O [cytosol] + D-Ribose [extracellular space] => H+ [cytosol] + ADP [cytosol] + Phosphate [cytosol] + D-Ribose [cytosol] | several | 3.6.3.17 | Lelliottia_amnigena_S32_bc32__testmultiplegenomes.RAST.CDS.2659 or Lelliottia_amnigena_S32_bc32__testmultiplegenomes.RAST.CDS.2660 or Lelliottia_amnigena_S32_bc32__testmultiplegenomes.RAST.CDS.2657 or Lelliottia_amnigena_S32_bc32__testmultiplegenomes.RAST.CDS.2658 | -
D galactose transport via ABC system | ATP [cytosol] + H2O [cytosol] + D-Galactose [extracellular space] => H+ [cytosol] + ADP [cytosol] + Phosphate [cytosol] + D-Galactose [cytosol] | several | - | Lelliottia_amnigena_S32_bc32__testmultiplegenomes.RAST.CDS.4591 or (Lelliottia_amnigena_S32_bc32__testmultiplegenomes.RAST.CDS.4593 or Lelliottia_amnigena_S32_bc32__testmultiplegenomes.RAST.CDS.4594 or Lelliottia_amnigena_S32_bc32__testmultiplegenomes.RAST.CDS.4592) or Lelliottia_amnigena_S32_bc32__testmultiplegenomes.RAST.CDS.4595 | -
D galactose transport in via proton symport | D-Galactose [extracellular space] + H+ [extracellular space] <=> H+ [cytosol] + D-Galactose [cytosol] | several | - | Lelliottia_amnigena_S32_bc32__testmultiplegenomes.RAST.CDS.3722 or Lelliottia_amnigena_S32_bc32__testmultiplegenomes.RAST.CDS.3723 | -
putrescine transport via ABC system | ATP [cytosol] + H2O [cytosol] + Putrescine [extracellular space] => H+ [cytosol] + ADP [cytosol] + Phosphate [cytosol] + Putrescine [cytosol] | several | 3.6.3.31 | (Lelliottia_amnigena_S32_bc32__testmultiplegenomes.RAST.CDS.967 and Lelliottia_amnigena_S32_bc32__testmultiplegenomes.RAST.CDS.966 and Lelliottia_amnigena_S32_bc32__testmultiplegenomes.RAST.CDS.965) or Lelliottia_amnigena_S32_bc32__testmultiplegenomes.RAST.CDS.619 or (Lelliottia_amnigena_S32_bc32__testmultiplegenomes.RAST.CDS.622 or Lelliottia_amnigena_S32_bc32__testmultiplegenomes.RAST.CDS.621 or Lelliottia_amnigena_S32_bc32__testmultiplegenomes.RAST.CDS.620) or (Lelliottia_amnigena_S32_bc32__testmultiplegenomes.RAST.CDS.968 or Lelliottia_amnigena_S32_bc32__testmultiplegenomes.RAST.CDS.969) or Lelliottia_amnigena_S32_bc32__testmultiplegenomes.RAST.CDS.616 or (Lelliottia_amnigena_S32_bc32__testmultiplegenomes.RAST.CDS.618 or Lelliottia_amnigena_S32_bc32__testmultiplegenomes.RAST.CDS.617) | -
ATP phosphohydrolase polar amino acid importing | ATP [cytosol] + H2O [cytosol] + L-Histidine [extracellular space] => H+ [cytosol] + ADP [cytosol] + Phosphate [cytosol] + L-Histidine [cytosol] | several | 3.6.3.21 | Lelliottia_amnigena_S32_bc32__testmultiplegenomes.RAST.CDS.4445 or Lelliottia_amnigena_S32_bc32__testmultiplegenomes.RAST.CDS.4449 or Lelliottia_amnigena_S32_bc32__testmultiplegenomes.RAST.CDS.4448 or (Lelliottia_amnigena_S32_bc32__testmultiplegenomes.RAST.CDS.4447 or Lelliottia_amnigena_S32_bc32__testmultiplegenomes.RAST.CDS.4446) or Lelliottia_amnigena_S32_bc32__testmultiplegenomes.RAST.CDS.4450 | -
TRANS RXNBWI 115637cemaizeexpHIS | H+ [extracellular space] + L-Histidine [extracellular space] <=> H+ [cytosol] + L-Histidine [cytosol] | several | - | unknown gene | -
D xylose transport via ABC system | ATP [cytosol] + H2O [cytosol] + D-Xylose [extracellular space] => H+ [cytosol] + ADP [cytosol] + Phosphate [cytosol] + D-Xylose [cytosol] | several | - | Lelliottia_amnigena_S32_bc32__testmultiplegenomes.RAST.CDS.2402 or Lelliottia_amnigena_S32_bc32__testmultiplegenomes.RAST.CDS.2403 or Lelliottia_amnigena_S32_bc32__testmultiplegenomes.RAST.CDS.2404 | -
D xylose transport in via proton symport | H+ [extracellular space] + D-Xylose [extracellular space] <=> H+ [cytosol] + D-Xylose [cytosol] | several | - | Lelliottia_amnigena_S32_bc32__testmultiplegenomes.RAST.CDS.4299 | -
TRANS RXNAVI 26732cebrachyexpCPD 3609 | ATP [cytosol] + H2O [cytosol] + Maltose [extracellular space] => H+ [cytosol] + ADP [cytosol] + Phosphate [cytosol] + Maltose [cytosol] | several | 3.6.3.18, 3.6.3.19, 3.A.1.1.- | (Lelliottia_amnigena_S32_bc32__testmultiplegenomes.RAST.CDS.2274 or Lelliottia_amnigena_S32_bc32__testmultiplegenomes.RAST.CDS.2275) or (Lelliottia_amnigena_S32_bc32__testmultiplegenomes.RAST.CDS.3826 or Lelliottia_amnigena_S32_bc32__testmultiplegenomes.RAST.CDS.1569) or Lelliottia_amnigena_S32_bc32__testmultiplegenomes.RAST.CDS.2271 or Lelliottia_amnigena_S32_bc32__testmultiplegenomes.RAST.CDS.5432 or Lelliottia_amnigena_S32_bc32__testmultiplegenomes.RAST.CDS.2276 or (Lelliottia_amnigena_S32_bc32__testmultiplegenomes.RAST.CDS.1569 or Lelliottia_amnigena_S32_bc32__testmultiplegenomes.RAST.CDS.3827) or (Lelliottia_amnigena_S32_bc32__testmultiplegenomes.RAST.CDS.2272 or Lelliottia_amnigena_S32_bc32__testmultiplegenomes.RAST.CDS.2273) or Lelliottia_amnigena_S32_bc32__testmultiplegenomes.RAST.CDS.2277 | -
L arabinose transport via ABC system | ATP [cytosol] + H2O [cytosol] + L-Arabinose [extracellular space] => H+ [cytosol] + ADP [cytosol] + Phosphate [cytosol] + L-Arabinose [cytosol] | several | - | (Lelliottia_amnigena_S32_bc32__testmultiplegenomes.RAST.CDS.5006 or Lelliottia_amnigena_S32_bc32__testmultiplegenomes.RAST.CDS.5004 or Lelliottia_amnigena_S32_bc32__testmultiplegenomes.RAST.CDS.5005) or (Lelliottia_amnigena_S32_bc32__testmultiplegenomes.RAST.CDS.5009 or Lelliottia_amnigena_S32_bc32__testmultiplegenomes.RAST.CDS.5007) or Lelliottia_amnigena_S32_bc32__testmultiplegenomes.RAST.CDS.5432 or Lelliottia_amnigena_S32_bc32__testmultiplegenomes.RAST.CDS.5010 | -
L arabinose transport via proton symport | L-Arabinose [extracellular space] + H+ [extracellular space] <=> H+ [cytosol] + L-Arabinose [cytosol] | several | - | Lelliottia_amnigena_S32_bc32__testmultiplegenomes.RAST.CDS.3817 | -
nickel transport via ABC system | ATP [cytosol] + H2O [cytosol] + Nickel [extracellular space] => H+ [cytosol] + ADP [cytosol] + Phosphate [cytosol] + Nickel [cytosol] | several | 3.6.3.24, 7.2.2.i | Lelliottia_amnigena_S32_bc32__testmultiplegenomes.RAST.CDS.278 or Lelliottia_amnigena_S32_bc32__testmultiplegenomes.RAST.CDS.281 or Lelliottia_amnigena_S32_bc32__testmultiplegenomes.RAST.CDS.279 or (Lelliottia_amnigena_S32_bc32__testmultiplegenomes.RAST.CDS.4669 or Lelliottia_amnigena_S32_bc32__testmultiplegenomes.RAST.CDS.1615 or Lelliottia_amnigena_S32_bc32__testmultiplegenomes.RAST.CDS.1281 or Lelliottia_amnigena_S32_bc32__testmultiplegenomes.RAST.CDS.1280 or Lelliottia_amnigena_S32_bc32__testmultiplegenomes.RAST.CDS.1614 or Lelliottia_amnigena_S32_bc32__testmultiplegenomes.RAST.CDS.1613 or Lelliottia_amnigena_S32_bc32__testmultiplegenomes.RAST.CDS.1279 or Lelliottia_amnigena_S32_bc32__testmultiplegenomes.RAST.CDS.4668 or Lelliottia_amnigena_S32_bc32__testmultiplegenomes.RAST.CDS.1612) or Lelliottia_amnigena_S32_bc32__testmultiplegenomes.RAST.CDS.280 or Lelliottia_amnigena_S32_bc32__testmultiplegenomes.RAST.CDS.282 or (Lelliottia_amnigena_S32_bc32__testmultiplegenomes.RAST.CDS.4667 or Lelliottia_amnigena_S32_bc32__testmultiplegenomes.RAST.CDS.1278 or Lelliottia_amnigena_S32_bc32__testmultiplegenomes.RAST.CDS.1609) or Lelliottia_amnigena_S32_bc32__testmultiplegenomes.RAST.CDS.3982 or (Lelliottia_amnigena_S32_bc32__testmultiplegenomes.RAST.CDS.4666 or Lelliottia_amnigena_S32_bc32__testmultiplegenomes.RAST.CDS.1277 or Lelliottia_amnigena_S32_bc32__testmultiplegenomes.RAST.CDS.1610) | -
thiosulfate transport via ABC system | ATP [cytosol] + H2O [cytosol] + Thiosulfate [extracellular space] => H+ [cytosol] + ADP [cytosol] + Phosphate [cytosol] + Thiosulfate [cytosol] | several | 3.6.3.25, 7.3.2.d | Lelliottia_amnigena_S32_bc32__testmultiplegenomes.RAST.CDS.4359 or Lelliottia_amnigena_S32_bc32__testmultiplegenomes.RAST.CDS.4355 | -
thiamine transport via ABC system | ATP [cytosol] + H2O [cytosol] + Thiamin [extracellular space] => H+ [cytosol] + ADP [cytosol] + Phosphate [cytosol] + Thiamin [cytosol] | several | 7.6.2.p | Lelliottia_amnigena_S32_bc32__testmultiplegenomes.RAST.CDS.1795 and Lelliottia_amnigena_S32_bc32__testmultiplegenomes.RAST.CDS.1797 and Lelliottia_amnigena_S32_bc32__testmultiplegenomes.RAST.CDS.1796 | -
Thiamine transporter | H+ [extracellular space] + Thiamin [extracellular space] <=> H+ [cytosol] + Thiamin [cytosol] | several | - | unknown gene | -
Glycine betaine transport via ABC system | ATP [cytosol] + H2O [cytosol] + Glycine betaine [extracellular space] => H+ [cytosol] + ADP [cytosol] + Phosphate [cytosol] + Glycine betaine [cytosol] | several | 3.A.1.12.- | Lelliottia_amnigena_S32_bc32__testmultiplegenomes.RAST.CDS.4625 or Lelliottia_amnigena_S32_bc32__testmultiplegenomes.RAST.CDS.4624 or Lelliottia_amnigena_S32_bc32__testmultiplegenomes.RAST.CDS.4623 or (Lelliottia_amnigena_S32_bc32__testmultiplegenomes.RAST.CDS.4013 or Lelliottia_amnigena_S32_bc32__testmultiplegenomes.RAST.CDS.4012) or Lelliottia_amnigena_S32_bc32__testmultiplegenomes.RAST.CDS.4015 or Lelliottia_amnigena_S32_bc32__testmultiplegenomes.RAST.CDS.4014 or Lelliottia_amnigena_S32_bc32__testmultiplegenomes.RAST.CDS.4626 | -
Glycine betaine transport via proton symport reversible | Glycine betaine [extracellular space] + H+ [extracellular space] <=> H+ [cytosol] + Glycine betaine [cytosol] | several | 2.A.1.6.- | Lelliottia_amnigena_S32_bc32__testmultiplegenomes.RAST.CDS.2179 or Lelliottia_amnigena_S32_bc32__testmultiplegenomes.RAST.CDS.1848 | -
D methionine transport via ABC system | ATP [cytosol] + H2O [cytosol] + D-Methionine [extracellular space] => H+ [cytosol] + ADP [cytosol] + Phosphate [cytosol] + D-Methionine [cytosol] | several | 7.4.2.j | (Lelliottia_amnigena_S32_bc32__testmultiplegenomes.RAST.CDS.1632 or Lelliottia_amnigena_S32_bc32__testmultiplegenomes.RAST.CDS.1391 or Lelliottia_amnigena_S32_bc32__testmultiplegenomes.RAST.CDS.385 or Lelliottia_amnigena_S32_bc32__testmultiplegenomes.RAST.CDS.1390 or Lelliottia_amnigena_S32_bc32__testmultiplegenomes.RAST.CDS.384 or Lelliottia_amnigena_S32_bc32__testmultiplegenomes.RAST.CDS.1633) and (Lelliottia_amnigena_S32_bc32__testmultiplegenomes.RAST.CDS.1388 or Lelliottia_amnigena_S32_bc32__testmultiplegenomes.RAST.CDS.386 or Lelliottia_amnigena_S32_bc32__testmultiplegenomes.RAST.CDS.1631) | -
Vitamin ABC transport | ATP [cytosol] + H2O [cytosol] + cbl3 [extracellular space] => H+ [cytosol] + ADP [cytosol] + Phosphate [cytosol] + cbl3 [cytosol] | several | - | (Lelliottia_amnigena_S32_bc32__testmultiplegenomes.RAST.CDS.1682 or Lelliottia_amnigena_S32_bc32__testmultiplegenomes.RAST.CDS.1683 or Lelliottia_amnigena_S32_bc32__testmultiplegenomes.RAST.CDS.1684) or Lelliottia_amnigena_S32_bc32__testmultiplegenomes.RAST.CDS.473 or Lelliottia_amnigena_S32_bc32__testmultiplegenomes.RAST.CDS.446 | -
ferrichrome transport via ABC system | ATP [cytosol] + H2O [cytosol] + Ferrichrome [extracellular space] => H+ [cytosol] + ADP [cytosol] + Phosphate [cytosol] + Ferrichrome [cytosol] | several | - | (Lelliottia_amnigena_S32_bc32__testmultiplegenomes.RAST.CDS.1692 or Lelliottia_amnigena_S32_bc32__testmultiplegenomes.RAST.CDS.1691) and Lelliottia_amnigena_S32_bc32__testmultiplegenomes.RAST.CDS.1693 and Lelliottia_amnigena_S32_bc32__testmultiplegenomes.RAST.CDS.1694 | -
ATP phosphohydrolase ferric ion transporting | ATP [cytosol] + H2O [cytosol] + Iron (Fe3+) [extracellular space] => H+ [cytosol] + ADP [cytosol] + Phosphate [cytosol] + Iron (Fe3+) [cytosol] | several | 3.6.3.30, 7.2.2.e | unknown gene | -
Uracil permease | H+ [extracellular space] + Uracil [extracellular space] <=> H+ [cytosol] + Uracil [cytosol] | several | 2.A.40.-.- | Lelliottia_amnigena_S32_bc32__testmultiplegenomes.RAST.CDS.761 or Lelliottia_amnigena_S32_bc32__testmultiplegenomes.RAST.CDS.4313 or Lelliottia_amnigena_S32_bc32__testmultiplegenomes.RAST.CDS.4313 | -
Transport of cytidine extracellular | Cytidine [extracellular space] + H+ [extracellular space] <=> H+ [cytosol] + Cytidine [cytosol] | several | - | Lelliottia_amnigena_S32_bc32__testmultiplegenomes.RAST.CDS.3697 or Lelliottia_amnigena_S32_bc32__testmultiplegenomes.RAST.CDS.3696 | -
Uridine permease | H+ [extracellular space] + Uridine [extracellular space] <=> H+ [cytosol] + Uridine [cytosol] | several | - | Lelliottia_amnigena_S32_bc32__testmultiplegenomes.RAST.CDS.3696 or Lelliottia_amnigena_S32_bc32__testmultiplegenomes.RAST.CDS.3697 | -
Transport of thymidine extracellular | H+ [extracellular space] + Thymidine [extracellular space] <=> H+ [cytosol] + Thymidine [cytosol] | several | - | Lelliottia_amnigena_S32_bc32__testmultiplegenomes.RAST.CDS.3696 or Lelliottia_amnigena_S32_bc32__testmultiplegenomes.RAST.CDS.3697 | -
TRANS RXNBWI 115572cemaizeexpHYPOXANTHINE | H+ [extracellular space] + Hypoxanthine [extracellular space] <=> H+ [cytosol] + Hypoxanthine [cytosol] | several | - | Lelliottia_amnigena_S32_bc32__testmultiplegenomes.RAST.CDS.2233 or Lelliottia_amnigena_S32_bc32__testmultiplegenomes.RAST.CDS.2232 | -
TRANS RXN 206ce | H+ [extracellular space] + Xanthine [extracellular space] <=> H+ [cytosol] + Xanthine [cytosol] | several | 2.A.40.-.- | (Lelliottia_amnigena_S32_bc32__testmultiplegenomes.RAST.CDS.2496 or Lelliottia_amnigena_S32_bc32__testmultiplegenomes.RAST.CDS.2497) or (Lelliottia_amnigena_S32_bc32__testmultiplegenomes.RAST.CDS.2496 or Lelliottia_amnigena_S32_bc32__testmultiplegenomes.RAST.CDS.2497) | -
TRANS RXNBWI 115572cemaizeexpGUANOSINE | Guanosine [extracellular space] + H+ [extracellular space] <=> H+ [cytosol] + Guanosine [cytosol] | several | - | Lelliottia_amnigena_S32_bc32__testmultiplegenomes.RAST.CDS.3696 or Lelliottia_amnigena_S32_bc32__testmultiplegenomes.RAST.CDS.3697 | -
Transport of deoxycytidine extracellular | Deoxycytidine [extracellular space] + H+ [extracellular space] <=> H+ [cytosol] + Deoxycytidine [cytosol] | several | - | (Lelliottia_amnigena_S32_bc32__testmultiplegenomes.RAST.CDS.3697 or Lelliottia_amnigena_S32_bc32__testmultiplegenomes.RAST.CDS.3696) or (Lelliottia_amnigena_S32_bc32__testmultiplegenomes.RAST.CDS.4385 or Lelliottia_amnigena_S32_bc32__testmultiplegenomes.RAST.CDS.739 or Lelliottia_amnigena_S32_bc32__testmultiplegenomes.RAST.CDS.4384) | -
TRANS RXNBWI 115525cemaizeexpNA plus | 2 H+ [cytosol] + Sodium [extracellular space] <=> 2 H+ [extracellular space] + Sodium [cytosol] | several | - | Lelliottia_amnigena_S32_bc32__testmultiplegenomes.RAST.CDS.2665 or Lelliottia_amnigena_S32_bc32__testmultiplegenomes.RAST.CDS.4322 or Lelliottia_amnigena_S32_bc32__testmultiplegenomes.RAST.CDS.2841 or (Lelliottia_amnigena_S32_bc32__testmultiplegenomes.RAST.CDS.2330 or Lelliottia_amnigena_S32_bc32__testmultiplegenomes.RAST.CDS.2328 or Lelliottia_amnigena_S32_bc32__testmultiplegenomes.RAST.CDS.2329) or Lelliottia_amnigena_S32_bc32__testmultiplegenomes.RAST.CDS.2631 or Lelliottia_amnigena_S32_bc32__testmultiplegenomes.RAST.CDS.1840 or (Lelliottia_amnigena_S32_bc32__testmultiplegenomes.RAST.CDS.3812 or Lelliottia_amnigena_S32_bc32__testmultiplegenomes.RAST.CDS.3813 or Lelliottia_amnigena_S32_bc32__testmultiplegenomes.RAST.CDS.3811) or Lelliottia_amnigena_S32_bc32__testmultiplegenomes.RAST.CDS.1774 | -
D glucose transport via PEP Pyr PTS | D-Glucose [extracellular space] + Phosphoenolpyruvate [cytosol] => Pyruvate [cytosol] + D-Glucose 6-phosphate [cytosol] | several | - | (Lelliottia_amnigena_S32_bc32__testmultiplegenomes.RAST.CDS.4365 or Lelliottia_amnigena_S32_bc32__testmultiplegenomes.RAST.CDS.4364) or (Lelliottia_amnigena_S32_bc32__testmultiplegenomes.RAST.CDS.293 or Lelliottia_amnigena_S32_bc32__testmultiplegenomes.RAST.CDS.4279 or Lelliottia_amnigena_S32_bc32__testmultiplegenomes.RAST.CDS.292) or (Lelliottia_amnigena_S32_bc32__testmultiplegenomes.RAST.CDS.4363 or Lelliottia_amnigena_S32_bc32__testmultiplegenomes.RAST.CDS.4362) or (Lelliottia_amnigena_S32_bc32__testmultiplegenomes.RAST.CDS.1374 or Lelliottia_amnigena_S32_bc32__testmultiplegenomes.RAST.CDS.647 or Lelliottia_amnigena_S32_bc32__testmultiplegenomes.RAST.CDS.1373) or (Lelliottia_amnigena_S32_bc32__testmultiplegenomes.RAST.CDS.2341 or Lelliottia_amnigena_S32_bc32__testmultiplegenomes.RAST.CDS.4461 or Lelliottia_amnigena_S32_bc32__testmultiplegenomes.RAST.CDS.4462) or Lelliottia_amnigena_S32_bc32__testmultiplegenomes.RAST.CDS.4366 or (Lelliottia_amnigena_S32_bc32__testmultiplegenomes.RAST.CDS.1374 or Lelliottia_amnigena_S32_bc32__testmultiplegenomes.RAST.CDS.1373 or Lelliottia_amnigena_S32_bc32__testmultiplegenomes.RAST.CDS.647) or (Lelliottia_amnigena_S32_bc32__testmultiplegenomes.RAST.CDS.293 or Lelliottia_amnigena_S32_bc32__testmultiplegenomes.RAST.CDS.4279 or Lelliottia_amnigena_S32_bc32__testmultiplegenomes.RAST.CDS.292) | -